EMBL GEMs Tetragenococcus halophilus NBRC 12172: Alternate Carbon Metabolism
Organism: Tetragenococcus halophilus NBRC 12172
68 reactions and 62 genes.
The model file names no subsystems; reactions are grouped by the subsystem or pathway that their identifiers have in BiGG, VMH, KEGG or MetaCyc, so a group may be only a fragment of its pathway.

1. 3-(3-hydroxy-phenyl)propionate hydroxylase, EC 1.14.13.127
   3-(3-hydroxy-phenyl)propionate + H+ + NADH + O2 → 3-(2,3-Dihydroxyphenyl)propanoate + H2O + NAD+  (cytosol)

2. 2,3-dihydroxypheylpropionate 1,2-dioxygenase, EC 1.13.11.16
   3-(2,3-Dihydroxyphenyl)propanoate + O2 → H+ + 2-Hydroxy-6-oxonona-2,4-diene-1,9-dioate  (cytosol)

3. 2-hydroxy-6-ketonona-2,4-dienedioic acid hydrolase, EC 3.7.1.14
   H2O + 2-Hydroxy-6-oxonona-2,4-diene-1,9-dioate → H+ + 2-Oxopent-4-enoate + Succinate  (cytosol)

4. 2-oxopent-4-enoate hydratase, EC 4.2.1.80
   H2O + 2-Oxopent-4-enoate → 4-Hydroxy-2-oxopentanoate  (cytosol)
   Genes: WP_014123966.1

5. 4-hydroxy-2-oxopentanoate aldolase, EC 4.1.3.39
   4-Hydroxy-2-oxopentanoate → Acetaldehyde + Pyruvate  (cytosol)

6. Arabinose-5-phosphate isomerase, EC 5.3.1.13
   D-Ribulose 5-phosphate ⇌ D-Arabinose 5-phosphate  (cytosol)
   Genes: WP_014125402.1

7. Arbutin 6-phosphate glucohydrolase, EC 3.2.1.86
   Arbutin 6-phosphate + H2O → D-Glucose 6-phosphate + Hydroquinone  (cytosol)
   Genes: WP_014123874.1 or AC806_RS03725 [WP_014124478_1]

8. Phosphoglucomutase, EC 5.4.2.5
   D-Glucose 1-phosphate ⇌ D-Glucose 6-phosphate  (cytosol)
   Genes: WP_014123845.1 or WP_014124692.1 or AC806_RS10840 [WP_014125783_1]

9. Alpha,alpha-trehalose-phosphate synthase (UDP-forming), EC 2.4.1.15
   D-Glucose 6-phosphate + UDPglucose → H+ + Alpha,alpha'-Trehalose 6-phosphate + UDP  (cytosol)

10. Trehalose-6-phosphate hydrolase, EC 3.2.1.93
   H2O + Alpha,alpha'-Trehalose 6-phosphate → D-Glucose 6-phosphate + D-Glucose  (cytosol)
   Genes: WP_014124398.1 or WP_014124601.1

11. N-acetylmuramate 6-phosphate hydrolase, EC 4.2.1.126
   N-acetylmuramate 6-phosphate + H2O → N-Acetyl-D-glucosamine 6-phosphate + D-Lactate  (cytosol)
   Genes: murQ [WP_014125785_1]

12. N-acetylglucosamine-6-phosphate deacetylase, EC 3.5.1.25
   N-Acetyl-D-glucosamine 6-phosphate + H2O → Acetate + D-Glucosamine 6-phosphate  (cytosol)
   Genes: nagA [WP_014124921_1]

13. Glucosamine-6-phosphate deaminase, EC 3.5.99.6
   D-Glucosamine 6-phosphate + H2O → D-Fructose 6-phosphate + Ammonium  (cytosol)
   Genes: WP_014123730.1 or AC806_RS01255 [WP_041591879_1]

14. D-fructose 6-phosphate phosphatase
   D-Fructose 6-phosphate + H2O → D-Fructose + Phosphate  (cytosol)
   Genes: WP_014124484.1

15. Hexokinase (D-fructose:ATP), EC 2.7.1.4
   ATP + D-Fructose → ADP + D-Fructose 6-phosphate + H+  (cytosol)
   Genes: scrK [WP_014123697_1]

16. Mannitol-1-phosphate 5-dehydrogenase, EC 1.1.1.17
   D-Mannitol 1-phosphate + NAD+ ⇌ D-Fructose 6-phosphate + H+ + NADH  (cytosol)
   Genes: WP_014123729.1

17. Mannose-6-phosphate isomerase, EC 5.3.1.8
   D-Mannose 6-phosphate ⇌ D-Fructose 6-phosphate  (cytosol)
   Genes: WP_014123547.1 or WP_014123792.1

18. N-acetylmannosamine 6-phosphate epimerase, EC 5.1.3.9
   N-Acetyl-D-mannosamine 6-phosphate ⇌ N-Acetyl-D-glucosamine 6-phosphate  (cytosol)
   Genes: WP_041592008.1

19. Alcohol dehydrogenase (butanol), EC 1.1.1, 1.1.1.-
   NAD+ + Butanol ⇌ Butanal + H+ + NADH  (cytosol)
   Genes: WP_014125465.1

20. N-acetyl-D-mannosamine kinase, EC 2.7.1.60
   N-Acetyl-D-mannosamine + ATP → N-Acetyl-D-mannosamine 6-phosphate + ADP + H+  (cytosol)
   Genes: hprK [WP_014125093_1]

21. L-fucose isomerase, EC 5.3.1.3
   D Arabinose ⇌ D-Ribulose  (cytosol)
   Genes: WP_014125561.1

22. L-arabinose isomerase, EC 5.3.1.4
   L-Arabinose ⇌ L-Ribulose  (cytosol)
   Genes: WP_014123834.1

23. L-ribulokinase (L-ribulose), EC 2.7.1.16
   ATP + L-Ribulose → ADP + H+ + L-Ribulose 5-phosphate  (cytosol)
   Genes: WP_014123832.1

24. L-ribulose-phosphate 4-epimerase, EC 5.1.3.4
   L-Ribulose 5-phosphate ⇌ D-Xylulose 5-phosphate  (cytosol)
   Genes: WP_014123828.1 or WP_014123833.1

25. 6-phospho-beta-glucosidase
   H2O + 6pgg c → D-Glucose 6-phosphate + D-Glucose  (cytosol)
   Genes: WP_014123874.1

26. Cytidine hydrolase, EC 3.2.2.8
   Cytidine + H2O → Cytosine + D-Ribose  (cytosol)
   Genes: WP_014125250.1 or WP_014125258.1

27. Ribokinase, EC 2.7.1.15
   ATP + D-Ribose → ADP + H+ + Alpha-D-Ribose 5-phosphate  (cytosol)
   Genes: WP_014123868.1

28. Phosphopentomutase, EC 5.4.2, 5.4.2.2, 5.4.2.7
   Alpha-D-Ribose 1-phosphate ⇌ Alpha-D-Ribose 5-phosphate  (cytosol)
   Genes: WP_014123940.1

29. Ribose 5-phosphate phosphatase
   H2O + Alpha-D-Ribose 5-phosphate → Phosphate + D-Ribose  (cytosol)
   Genes: WP_014124484.1

30. Deoxyribokinase, EC 2.7.1.15
   ATP + Deoxyribose → 2-Deoxy-D-ribose 5-phosphate + ADP + H+  (cytosol)
   Genes: WP_014123868.1

31. Deoxyribose-phosphate aldolase, EC 4.1.2.4
   2-Deoxy-D-ribose 5-phosphate → Acetaldehyde + Glyceraldehyde 3-phosphate  (cytosol)
   Genes: WP_014125662.1

32. Tagatose-bisphosphate aldolase, EC 4.1.2.40
   D-Tagatose 1,6-biphosphate ⇌ Dihydroxyacetone phosphate + Glyceraldehyde 3-phosphate  (cytosol)
   Genes: WP_014124553.1

33. Glycerol-3-phosphate dehydrogenase (NADP), EC 1.1.1.94
   Glycerol 3-phosphate + NADP+ ⇌ Dihydroxyacetone phosphate + H+ + NADPH  (cytosol)
   Genes: WP_014125091.1

34. Phosphopentomutase 2 (deoxyribose), EC 5.4.2.7
   2-Deoxy-D-ribose 1-phosphate ⇌ 2-Deoxy-D-ribose 5-phosphate  (cytosol)
   Genes: WP_014123940.1

35. Beta-fructofuranosidase, EC 3.2.1.26
   H2O + Sucrose 6-phosphate → D-Fructose + D-Glucose 6-phosphate  (cytosol)
   Genes: WP_014123696.1 or AC806_RS04270 [WP_014124585_1]

36. Fructose-1-phosphate kinase, EC 2.7.1.56
   ATP + D-Fructose 1-phosphate → ADP + D-Fructose 1,6-bisphosphate + H+  (cytosol)
   Genes: WP_014124550.1 or pfkB [WP_014124849_1]

37. Galactarate dehydratase, EC 4.2.1.42
   D-Galactarate → 5-Dehydro-4-deoxy-D-glucarate + H2O  (cytosol)
   Genes: AC806_RS02535 [WP_014123923_1]

38. 5-dehydro-4-deoxyglucarate aldolase, EC 4.1.2.20
   5-Dehydro-4-deoxy-D-glucarate → 2-Hydroxy-3-oxopropanoate + Pyruvate  (cytosol)

39. Tartronate semialdehyde reductase, EC 1.1.1.60
   2-Hydroxy-3-oxopropanoate + H+ + NADH ⇌ (R)-Glycerate + NAD+  (cytosol)
   Genes: garR [WP_014123924_1]

40. A-galactosidase (melibiose), EC 3.2.1.22
   H2O + Melibiose → D-Galactose + D-Glucose  (cytosol)
   Genes: WP_014124926.1 or WP_014125346.1

41. Galactokinase, EC 2.7.1.6
   ATP + D-Galactose ⇌ ADP + Alpha-D-Galactose 1-phosphate + H+  (cytosol)
   Genes: AC806_RS07685 [WP_014125352_1]

42. UDPglucose--hexose-1-phosphate uridylyltransferase, EC 2.7.7.12
   Alpha-D-Galactose 1-phosphate + UDPglucose ⇌ D-Glucose 1-phosphate + UDPgalactose  (cytosol)

43. UDPglucose 4-epimerase, EC 5.1.3.2
   UDPglucose ⇌ UDPgalactose  (cytosol)
   Genes: WP_014123789.1 or WP_014125351.1

44. Glucarate dehydratase, EC 4.2.1.40
   D-Glucarate → 5-Dehydro-4-deoxy-D-glucarate + H2O  (cytosol)
   Genes: AC806_RS02545 [WP_041591897_1]

45. Gluconokinase, EC 2.7.1.12
   ATP + D-Gluconate → 6-Phospho-D-gluconate + ADP + H+  (cytosol)
   Genes: gntK [WP_014123973_1]

46. Hydroxypyruvate reductase (NADPH), EC 1.1.1.81
   H+ + Hydroxypyruvate + NADPH → (R)-Glycerate + NADP+  (cytosol)
   Genes: WP_014124978.1

47. Ketoinositol reductase
   Myo-Inositol + NADP+ ⇌ H+ + NADPH + 2-Inosose  (cytosol)
   Genes: WP_014124546.1 or WP_014124609.1

48. Lactaldehyde dehydrogenase, EC 1.2.1.22
   H2O + L-Lactaldehyde + NAD+ → 2 H+ + L-Lactate + NADH  (cytosol)
   Genes: WP_014125465.1

49. Maltodextrin glucosidase (maltoheptaose), EC 3.2.1.20
   H2O + Maltoheptaose → D-Glucose + Maltohexaose  (cytosol)
   Genes: WP_014124398.1 or WP_014124926.1

50. Maltodextrin glucosidase (maltohexaose), EC 3.2.1.20
   H2O + Maltohexaose → D-Glucose + Maltopentaose  (cytosol)
   Genes: WP_014124398.1 or WP_014124926.1

51. Maltodextrin glucosidase (maltopentaose), EC 3.2.1.74
   H2O + Maltopentaose → D-Glucose + Maltotetraose  (cytosol)
   Genes: WP_014124398.1 or WP_014124926.1

52. Maltodextrin glucosidase (maltotetraose)
   H2O + Maltotetraose → D-Glucose + Maltotriose  (cytosol)
   Genes: WP_014123707.1 or WP_014124398.1 or WP_014124926.1

53. Maltodextrin glucosidase (maltotriose), EC 3.2.1.20
   H2O + Maltotriose → D-Glucose + Maltose  (cytosol)
   Genes: WP_014123707.1 or WP_014124398.1 or WP_014124926.1

54. 2-Oxobutanoate formate lyase, EC 2.3.1.54
   2-Oxobutanoate + CoA → Formate + Propanoyl-CoA  (cytosol)
   Genes: pflB [WP_014124934_1] or (pflA [WP_014124933_1] and pflB [WP_014124934_1])

55. Phosphate acetyltransferase, EC 2.3.1.8
   Phosphate + Propanoyl-CoA → CoA + Propanoyl phosphate  (cytosol)
   Genes: WP_014124520.1

56. Propionate kinase, EC 2.7.2.15
   ADP + Propanoyl phosphate ⇌ ATP + Propionate (n-C3:0)  (cytosol)
   Genes: AC806_RS01100 [WP_014123641_1]

57. Acetate-CoA ligase (ADP-forming), EC 6.2.1.13
   ATP + CoA + Propionate (n-C3:0) → ADP + Phosphate + Propanoyl-CoA  (cytosol)

58. Phosphofructokinase, EC 2.7.1.56
   ATP + D-Tagatose 6-phosphate → ADP + H+ + D-Tagatose 1,6-biphosphate  (cytosol)
   Genes: WP_014123846.1 or pfkA [WP_014124287_1]

59. Phosphoglycolate phosphatase, EC 3.1.3.18
   2-Phosphoglycolate + H2O → Glycolate + Phosphate  (cytosol)
   Genes: WP_014124299.1 or AC806_RS03200 [WP_014124357_1] or WP_014124828.1

60. Phosphomannomutase, EC 5.4.2.8
   D-Mannose 1-phosphate ⇌ D-Mannose 6-phosphate  (cytosol)
   Genes: WP_014125074.1

61. Sucrose hydrolyzing enzyme, EC 3.2.1.48
   H2O + Sucrose → D-Fructose + D-Glucose  (cytosol)
   Genes: WP_014123696.1 or WP_014124398.1 or AC806_RS04270 [WP_014124585_1]

62. Uridine hydrolase, EC 3.2.2.3
   H2O + Uridine → D-Ribose + Uracil  (cytosol)
   Genes: WP_014125250.1 or WP_014125258.1

63. 3-methyl-2-oxobutanoate dehydrogenase (ferredoxin)
   3-Methyl-2-oxobutanoate + CoA + Ferredoxin (oxidized form 4:2) ⇌ CO2 + H+ + Isobutyryl-CoA + Ferredoxin (reduced form 4:2)  (cytosol)

64. Xylose isomerase, EC 5.3.1.5
   D-Xylose ⇌ D-Xylulose  (cytosol)

65. Xylulokinase, EC 2.7.1.17
   ATP + D-Xylulose → ADP + H+ + D-Xylulose 5-phosphate  (cytosol)

66. Glycerol-3-phosphatase, EC 3.1.3.21
   Glycerol 3-phosphate + H2O → Glycerol + Phosphate  (cytosol)
   Genes: WP_014124484.1

67. Glycerol dehydrogenase, EC 1.1.1.6
   Glycerol + NAD+ → Dihydroxyacetone + H+ + NADH  (cytosol)
   Genes: WP_014123880.1

68. Glycerol kinase, EC 2.7.1.30
   ATP + Glycerol → ADP + Glycerol 3-phosphate + H+  (cytosol)
   Genes: glpK [WP_014125023_1]